A KEGG organism pathway
Organism: Homarus americanus (American lobster) (Eukaryotes > Animals > other Arthropods > Crustaceans)
Projected from a reference pathway through KEGG orthologs, so not all of it need apply to this organism.

Genes:
- Rpn3 (121876403): probable 26S proteasome non-ATPase regulatory subunit 3 [K03033]
- 121871507: 26S proteasome non-ATPase regulatory subunit 9-like [K06693]
- Rpn5 (121878077): 26S proteasome non-ATPase regulatory subunit 12-like [K03035]
- Rpn6 (121854271): 26S proteasome non-ATPase regulatory subunit 11-like [K03036]
- 121868589: 26S proteasome non-ATPase regulatory subunit 11-like [K03036]
- Rpn7 (121877718): 26S proteasome non-ATPase regulatory subunit 6-like [K03037]
- Rpn8 (121872833): 26S proteasome non-ATPase regulatory subunit 7-like [K03038]
- Rpn9 (121872704): 26S proteasome non-ATPase regulatory subunit 13-like [K03039]
- Rpn11 (121864226): 26S proteasome non-ATPase regulatory subunit 14 [K03030]
- 121862104: 26S proteasome non-ATPase regulatory subunit 8-like [K03031]
- Rpn10 (121862139): 26S proteasome non-ATPase regulatory subunit 4-like isoform X1 [K03029]
- Rpn1 (121878321): 26S proteasome non-ATPase regulatory subunit 2-like [K03028]
- Rpn2 (121873598): 26S proteasome non-ATPase regulatory subunit 1-like [K03032]
- 121860634: proteasomal ubiquitin receptor ADRM1-like isoform X1 [K06691]
- Rpt1 (121865366): 26S proteasome regulatory subunit 7 [K03061]
- Rpt2 (121863277): 26S proteasome regulatory subunit 4 [K03062]
- 121871175: 26S proteasome regulatory subunit 8 [K03066]
- 121877936: 26S proteasome regulatory subunit 10B [K03064]
- Rpt5 (121879918): 26S proteasome regulatory subunit 6A-B isoform X1 [K03065]
- 121871834: 26S proteasome regulatory subunit 6B-like [K03063]
- REG (121878216): proteasome activator complex subunit 3-like isoform X1 [K06698]
- 121872682: proteasome activator complex subunit 4-like isoform X1 [K06699]
- 121867501: proteasome subunit alpha type-6-like [K02730; EC 3.4.25.1]
- Prosalpha2 (121874147): proteasome subunit alpha type-2-like [K02726; EC 3.4.25.1]
- Prosalpha3 (121873256): proteasome subunit alpha type-4-like isoform X1 [K02728; EC 3.4.25.1]
- Prosalpha4 (121874547): proteasome subunit alpha type-7-like [K02731; EC 3.4.25.1]
- Prosalpha5 (121875283): proteasome subunit alpha type-5-like [K02729; EC 3.4.25.1]
- 121867466: proteasome subunit alpha type-1-like isoform X1 [K02725; EC 3.4.25.1]
- Prosalpha7 (121866009): proteasome subunit alpha type-3-like [K02727; EC 3.4.25.1]
- Prosbeta1 (121874061): proteasome subunit beta type-6-like [K02738; EC 3.4.25.1]
- 121866172: proteasome subunit beta type-7-like [K02739; EC 3.4.25.1]
- Prosbeta3 (121875682): proteasome subunit beta type-3-like [K02735; EC 3.4.25.1]
- 121878805: proteasome subunit beta type-3-like [K02735; EC 3.4.25.1]
- 121876233: proteasome subunit beta type-2-like [K02734; EC 3.4.25.1]
- 121855692: proteasome subunit beta type-5-like [K02737; EC 3.4.25.1]
- 121880478: proteasome subunit beta type-1-like [K02732; EC 3.4.25.1]
- Prosbeta7 (121867535): proteasome subunit beta type-4-like [K02736; EC 3.4.25.1]
- 121874498: uncharacterized protein LOC121874498 [K11599]

The pathway described above: Proteasome - Homarus americanus (American lobster)
KEGG pathway hame03050
Class: Genetic Information Processing > Folding, sorting and degradation
